MapMan bin: Cellular respiration > tricarboxylic acid cycle > succinyl-CoA ligase heterodimer > subunit alpha
Species: Amborella trichopoda
Database: MapMan bin assignment (PLAZA 5.0)
Identifier: 2.3.5.1
Parent bin: Cellular respiration > tricarboxylic acid cycle > succinyl-CoA ligase heterodimer

Genes assigned to this bin (1):
- ATR0618G140
